Organism: Yersinia pestis CO92, genome GCF_000009065.1 (Gammaproteobacteria); 6 of 6 orthologous groups of one pathway present.

- RnfA, Na+-translocating ferredoxin:NAD+ oxidoreductase RNF, RnfA subunit (COG4657; EC 7.2.1.2): YPO_RS12230 (WP_002210595.1, 193 aa)
  2 reduced [2Fe-2S]-[ferredoxin] + Na(+)(in) + NAD(+) + H(+) = 2 oxidized [2Fe-2S]-[ferredoxin] + Na(+)(out) + NADH
- RnfB, Na+-translocating ferredoxin:NAD+ oxidoreductase RNF, RnfB subunit (COG2878; EC 7.2.1.2): YPO_RS12225 (WP_002210596.1, 188 aa)
  2 reduced [2Fe-2S]-[ferredoxin] + Na(+)(in) + NAD(+) + H(+) = 2 oxidized [2Fe-2S]-[ferredoxin] + Na(+)(out) + NADH
- RnfC, Na+-translocating ferredoxin:NAD+ oxidoreductase  RNF, RnfC subunit (COG4656; EC 7.2.1.2): YPO_RS12220 (WP_002210597.1, 620 aa)
  2 reduced [2Fe-2S]-[ferredoxin] + Na(+)(in) + NAD(+) + H(+) = 2 oxidized [2Fe-2S]-[ferredoxin] + Na(+)(out) + NADH
- RnfD, Na+-translocating ferredoxin:NAD+ oxidoreductase  RNF, RnfD subunit (COG4658; EC 7.2.1.2): YPO_RS12210 (WP_002210599.1, 364 aa)
  2 reduced [2Fe-2S]-[ferredoxin] + Na(+)(in) + NAD(+) + H(+) = 2 oxidized [2Fe-2S]-[ferredoxin] + Na(+)(out) + NADH
- RnfE, Na+-translocating ferredoxin:NAD+ oxidoreductase  RNF, RnfE subunit (COG4660; EC 7.2.1.2): YPO_RS12200 (WP_002210601.1, 233 aa)
  2 reduced [2Fe-2S]-[ferredoxin] + Na(+)(in) + NAD(+) + H(+) = 2 oxidized [2Fe-2S]-[ferredoxin] + Na(+)(out) + NADH
- RnfG, Na+-translocating ferredoxin:NAD+ oxidoreductase RNF, RnfG subunit (COG4659; EC 7.2.1.2): YPO_RS12205 (WP_002210600.1, 209 aa)
  2 reduced [2Fe-2S]-[ferredoxin] + Na(+)(in) + NAD(+) + H(+) = 2 oxidized [2Fe-2S]-[ferredoxin] + Na(+)(out) + NADH

Pathway or system: Na+-translocating Fd:NADH oxidoreductase.
